Pathway: Tyrosine metabolism - Corynebacterium sanguinis
KEGG pathway csan00350
Organism: Corynebacterium sanguinis (Prokaryotes > Bacteria > Actinomycetota > Corynebacterium)
The steps and any description are KEGG's general ones. This genome's genes are matched to them by orthology.
Class: Metabolism > Amino acid metabolism

Reactions:
  L-Tyrosine <=> 3-(4-Hydroxyphenyl)pyruvate. L-Tyrosine + 2-Oxoglutarate <=> 3-(4-Hydroxyphenyl)pyruvate + L-Glutamate (R00734, EC 2.6.1.9). Catalysed by histidinol-phosphate aminotransferase: E3227_03530, E3227_07775.
  3-Fumarylpyruvate => Pyruvate + Fumarate. 3-Fumarylpyruvate + H2O <=> Fumarate + Pyruvate (R01085, EC 3.7.1.5). Catalysed by acylpyruvate hydrolase: E3227_00330.
  Succinate semialdehyde => Succinate. Succinate semialdehyde + NAD+ + H2O <=> Succinate + NADH + H+ (R00713, EC 1.2.1.16). Catalysed by succinate-semialdehyde dehydrogenase / glutarate-semialdehyde dehydrogenase: E3227_02515, E3227_07170.
  Succinate semialdehyde => Succinate. Succinate semialdehyde + NADP+ + H2O <=> Succinate + NADPH + H+ (R00714, EC 1.2.1.16, 1.2.1.79). Catalysed by succinate-semialdehyde dehydrogenase / glutarate-semialdehyde dehydrogenase: E3227_02515, E3227_07170.
  3,4-Dihydroxyphenylethyleneglycol <=> 3,4-Dihydroxymandelaldehyde. 3,4-Dihydroxyphenylethyleneglycol + NAD+ <=> 3,4-Dihydroxymandelaldehyde + NADH + H+ (R04880, EC 1.1.1.1). Catalysed by alcohol dehydrogenase, propanol-preferring: E3227_04495.
